S-methyl-5'-thioadenosine degradation I

Organism: Solanum melongena
Source: EggplantCyc enzyme list, placed on PMN pathways by enzyme name (computationally predicted pathway/genome database)

Identifier: PWY-6754
Pathway class: S-methyl-5'-thioadenosine Degradation
Part of: L-methionine salvage cycle I (bacteria and plants); L-methionine salvage cycle II (plants)
Linked pathways: S-methyl-5'-thioadenosine -> spermine biosynthesis -> spermidine biosynthesis I
Evidence in the reference record: experimental
References: PMID 15557090

Summary (from the reference record of this pathway):
General Background S-methyl-5'-thioadenosine (MTA) is a side product in the biosynthesis of several important compounds. An important case is polyamine synthesis, where L-methionine is consumed through the utilization of S-adenosyl-L-methionine (SAM) in a reaction that releases MTA (see the pathway superpathway of polyamine biosynthesis II). MTA is a strong inhibitor of polyamine biosynthesis and transmethylation reactions, and its concentration needs to be tightly regulated. Another example is found in the pathogen Pseudomonas aeruginosa, where MTA is a by product in the synthesis of the autoinducer compounds PAI-1 and PAI-2 (see autoinducer AI-1 biosynthesis). To ensure that the pathways that produce MTA as a byproduct are not blocked, the organism must remove this compound. The most common way of achieving it is through the methionine salvage pathway, in which MTA is recycled through a series of reactions back to AMP and L-methionine. While the methionine salvage pathway is widely conserved, its initial steps, converting MTA to S-methyl-5-thio-α-D-ribose 1-phosphate, differ among microorganisms and plants (such as the bacteria Klebsiella pneumoniae [PMID 8694776] and Bacillus subtilis [PMID 12022921]), protozoans (such as Giardia intestinalis and Plasmodium falciparum [PMID 2854458]) and mammalian cells. The different routes employed by these organisms are described in the different pathways under S-methyl-5'-thioadenosine Degradation. About This Pathway This pathway is found mostly in bacteria and plants. In it MTA is degraded to S-methyl-5-thio-α-D-ribose 1-phosphate (MTRP) in two steps; MTA is initially cleaved to adenine and S-methyl-5-thio-D-ribose (MTR) by 5'-methylthioadenosine nucleosidase, followed by phosphorylation of MTR to MTRP by 5'-methylthioribose kinase.

Reactions in order:
1. S-methyl-5'-thioadenosine + H2O => 5-(methylsulfanyl)-D-ribose + adenine (EC 3.2.2.9, 3.2.2.16; METHYLTHIOADENOSINE-NUCLEOSIDASE-RXN)
   enzyme: 5'-methylthioadenosine nucleosidase, encoded by SME2.5_14449.1_G00003.1, SME2.5_05261.1_G00005.1
2. ATP + 5-(methylsulfanyl)-D-ribose => H+ + ADP + S-methyl-5-thio-α-D-ribose 1-phosphate (EC 2.7.1.100; 5-METHYLTHIORIBOSE-KINASE-RXN)
   enzyme: MTR kinase, encoded by SME2.5_00736.1_G00004.1

Genes (3): SME2.5_14449.1_G00003.1, SME2.5_05261.1_G00005.1, SME2.5_00736.1_G00004.1
